MapMan bin: Vesicle trafficking > Golgi-ER retrograde trafficking > vesicle tethering > COG tethering complex > component COG3
Species: Tripterygium wilfordii
Database: MapMan bin assignment (PLAZA 5.0)
Identifier: 22.2.3.1.3
Parent bin: Vesicle trafficking > Golgi-ER retrograde trafficking > vesicle tethering > COG tethering complex

Genes assigned to this bin (1):
- TWI32G0371
